intussusception
Mus musculus, Rat Genome Database disease ontology annotations

A form of intestinal obstruction caused by the PROLAPSE of a part of the intestine into the adjoining intestinal lumen. There are four types: colic, involving segments of the LARGE INTESTINE; enteric, involving only the SMALL INTESTINE; ileocecal, in which the ILEOCECAL VALVE prolapses into the CECUM, drawing the ILEUM along with it; and ileocolic, in which the ileum prolapses through the ileocecal valve into the COLON.

Identifier: DOID:8446
Synonyms: Intestinal Invagination; intestinal invaginations; intussusception of intestine; Intussusceptions; Intususception; intususceptions
Parent terms: is a intestinal obstruction
Evidence codes: ISO sequence orthology

Genes annotated directly (3):
- Slc25a46 (solute carrier family 25, member 46): ISO from ClinVar PMID:25741868
- Tubb3 (tubulin, beta 3 class III): ISO from ClinVar PMID:25741868
- Ugp2 (UDP-glucose pyrophosphorylase 2): ISO from ClinVar PMID:25741868
